Acetyl-CoA biosynthesis in Mycetocola lacteus

Class: Metabolic intermediate biosynthesis. Proteins placed by automatic annotation (unreviewed entries).

Sub-pathway: acetyl-CoA from acetate
Step 1 of 2: acetate kinase (EC 2.7.2.1). Genes: ackA (D9V34_16875, A0A3L7AER1)
  acetate + ATP = acetyl phosphate + ADP [RHEA:11352]
Step 2 of 2: phosphate acetyltransferase (EC 2.3.1.8). Genes: D9V34_16870 (A0A3L7AGQ9)
  acetyl-CoA + phosphate = acetyl phosphate + CoA [RHEA:19521]
